A KEGG organism pathway
Organism: Tautonia plasticadhaerens (Prokaryotes > Bacteria > Planctomycetota > Tautonia)
The steps and any description are KEGG's general ones. This genome's genes are matched to them by orthology.

[Reactions]
L-Glutamate => L-Glutamyl 5-phosphate. ATP + L-Glutamate <=> ADP + L-Glutamyl 5-phosphate (R00239, EC 2.7.2.11). Catalysed by glutamate 5-kinase: proB (ElP_50930).
L-Glutamyl 5-phosphate => L-Glutamate 5-semialdehyde. L-Glutamate 5-semialdehyde + Orthophosphate + NADP+ <=> L-Glutamyl 5-phosphate + NADPH + H+ (R03313, EC 1.2.1.41). Catalysed by glutamate-5-semialdehyde dehydrogenase: proA_2 (ElP_44890).

This pathway is Carbapenem biosynthesis - Tautonia plasticadhaerens.
KEGG pathway tpla00332
Class: Metabolism > Biosynthesis of other secondary metabolites
